Lipid IV(A) biosynthesis in Massilia psychrophila

Class: Glycolipid biosynthesis. Proteins placed by automatic annotation (unreviewed entries).

Sub-pathway: lipid IV(A) from (3R)-3-hydroxytetradecanoyl-[acyl-carrier-protein] and UDP-N-acetyl-alpha-D-glucosamine
Step 1 of 6: acyl-[acyl-carrier-protein]--UDP-N-acetylglucosamine O-acyltransferase (EC 2.3.1.129). Genes: lpxA (CR103_11925, A0A2G8T0R8)
  a (3R)-hydroxyacyl-[ACP] + UDP-N-acetyl-alpha-D-glucosamine = a UDP-3-O-[(3R)-3-hydroxyacyl]-N-acetyl-alpha-D-glucosamine + holo-[ACP] [RHEA:67812]
Step 2 of 6: UDP-3-O-acyl-N-acetylglucosamine deacetylase (EC 3.5.1.108). Genes: lpxC (CR103_02810, A0A2G8T5Y2)
  a UDP-3-O-[(3R)-3-hydroxyacyl]-N-acetyl-alpha-D-glucosamine + H2O = a UDP-3-O-[(3R)-3-hydroxyacyl]-alpha-D-glucosamine + acetate [RHEA:67816]
Step 4 of 6: UDP-2,3-diacylglucosamine diphosphatase (EC 3.6.1.54). Genes: lpxH (CR103_18850, A0A2G8SWV6)
  UDP-2-N,3-O-bis[(3R)-3-hydroxytetradecanoyl]-alpha-D-glucosamine + H2O = 2-N,3-O-bis[(3R)-3-hydroxytetradecanoyl]-alpha-D-glucosaminyl 1-phosphate + UMP + 2 H(+) [RHEA:25213]
Step 6 of 6: tetraacyldisaccharide 4'-kinase (EC 2.7.1.130). Genes: lpxK (CR103_03485, A0A2G8T5C3)
  a lipid A disaccharide + ATP = a lipid IVA + ADP + H(+) [RHEA:67840]
